Organism: Turnix velox. Proteins placed by automatic annotation (unreviewed entries).

Sub-pathway: S-adenosylmethioninamine from S-adenosyl-L-methionine
Step 1 of 1: adenosylmethionine decarboxylase (EC 4.1.1.50). Genes: Amd1 (TURVEL_R11792, A0A7L3LEJ9)
  S-adenosyl-L-methionine + H(+) = S-adenosyl 3-(methylsulfanyl)propylamine + CO2 [RHEA:15981]

Pathway: S-adenosylmethioninamine biosynthesis (amine and polyamine biosynthesis) in Turnix velox.
